MapMan bin: RNA processing > mRNA sequestration
Species: Chenopodium quinoa
Database: MapMan bin assignment (PLAZA 5.0)
Identifier: 16.8
Parent bin: RNA processing
Child terms with annotated genes: RNA processing > mRNA sequestration > mRNA endoribonuclease (G3BP) (10); RNA processing > mRNA sequestration > mRNA-binding regulatory factor (TZF) (20); RNA processing > mRNA sequestration > mRNA-binding regulatory factor (UBP1) (4); RNA processing > mRNA sequestration > mRNA-binding regulatory factor (RBP45/47) (8); RNA processing > mRNA sequestration > ribonuclease (TSN) (2)

RNA processing > mRNA sequestration > mRNA endoribonuclease (G3BP) (10):
- LOC110686109 (ras GTPase-activating protein-binding protein 1-like)
- LOC110728016 (ras GTPase-activating protein-binding protein 2-like)
- LOC110726326 (ras GTPase-activating protein-binding protein 1-like)
- LOC110687773 (ras GTPase-activating protein-binding protein 1-like)
- LOC110700715 (ras GTPase-activating protein-binding protein 1-like)
- LOC110734971 (putative G3BP-like protein)
- LOC110703439 (ras GTPase-activating protein-binding protein 1-like)
- LOC110689124 (putative G3BP-like protein)
- LOC110689710 (ras GTPase-activating protein-binding protein 2-like)
- LOC110721799 (ras GTPase-activating protein-binding protein 1-like)

RNA processing > mRNA sequestration > mRNA-binding regulatory factor (TZF) (20):
AUR62000818, AUR62002244, AUR62005153, AUR62009210, AUR62009385, AUR62012259, AUR62019300, AUR62021353, AUR62022892, AUR62023066, AUR62024411, AUR62026002, AUR62044718, LOC110683478, LOC110688249, LOC110689502, LOC110692312, LOC110707248, LOC110736217, LOC110740228

RNA processing > mRNA sequestration > mRNA-binding regulatory factor (UBP1) (4):
- AUR62025288
- AUR62028294
- LOC110684411 (oligouridylate-binding protein 1B-like)
- LOC110688057 (oligouridylate-binding protein 1B-like)

RNA processing > mRNA sequestration > mRNA-binding regulatory factor (RBP45/47) (8):
AUR62012685, AUR62015756, AUR62019286, AUR62021972, AUR62022450, AUR62039322, LOC110720975, LOC110736205

RNA processing > mRNA sequestration > ribonuclease (TSN) (2):
LOC110688761, LOC110702663
